A KEGG organism pathway
Organism: Saimiri boliviensis boliviensis (Bolivian squirrel monkey) (Eukaryotes > Animals > Mammals > Primates)
Projected from a reference pathway through KEGG orthologs, so not all of it need apply to this organism.

Reactions:
L-Selenocysteine => L-Alanine + Hydrogen selenide. L-Selenocysteine + Reduced acceptor <=> Hydrogen selenide + L-Alanine + Acceptor (R03599, EC 4.4.1.16). Catalysed by selenocysteine lyase: SCLY (101033723).
Hydrogen selenide => Selenophosphoric acid. ATP + Hydrogen selenide + H2O <=> AMP + Selenophosphoric acid + Orthophosphate (R03595, EC 2.7.9.3). Catalysed by selenide, water dikinase: 101038883.
O-Phosphoseryl-tRNA(Sec) + Selenophosphoric acid => L-Selenocysteinyl-tRNA(Sec). O-Phosphoseryl-tRNA(Sec) + Selenophosphoric acid + H2O <=> L-Selenocysteinyl-tRNA(Sec) + 2 Orthophosphate (R08224, EC 2.9.1.2). Catalysed by O-phospho-L-seryl-tRNASec:L-selenocysteinyl-tRNA synthase: SEPSECS (101048101).
Dimethyl selenide <=> Trimethylselenonium. S-Adenosyl-L-methionine + Dimethyl selenide <=> S-Adenosyl-L-homocysteine + Trimethylselenonium (R09370, EC 2.1.1.96). Catalysed by methyltransferase: INMT (101035075).
Selenate => Adenylyl selenate. ATP + Selenate <=> Diphosphate + Adenylyl selenate (R04929, EC 2.7.7.4). Catalysed by 3'-phosphoadenosine 5'-phosphosulfate synthase: PAPSS2 (101040187), PAPSS1 (101049900).
Se-Methyl-L-selenocysteine => Methaneselenol. Se-Methyl-L-selenocysteine + H2O <=> Pyruvate + Ammonia + Methaneselenol (R09366, EC 4.4.1.1, 4.4.1.13). Catalysed by kynurenine---oxoglutarate transaminase / cysteine-S-conjugate beta-lyase / glutamine---phenylpyruvate transaminase: CCBL1 (101034905), CCBL2 (101049363); cystathionine gamma-lyase: CTH (101040933).
Se-Methyl-L-selenocysteine => Methylselenopyruvate. Se-Methyl-L-selenocysteine + 4-Methylthio-2-oxobutanoic acid <=> Methylselenopyruvate + L-Methionine (R09373, EC 2.6.1.-). Catalysed by kynurenine---oxoglutarate transaminase / cysteine-S-conjugate beta-lyase / glutamine---phenylpyruvate transaminase: CCBL1, CCBL2.
L-Selenocystathionine => Selenohomocysteine. L-Selenocystathionine + H2O <=> Selenohomocysteine + Ammonia + Pyruvate (R04941, EC 4.4.1.13). Catalysed by kynurenine---oxoglutarate transaminase / cysteine-S-conjugate beta-lyase / glutamine---phenylpyruvate transaminase: CCBL1, CCBL2.
Selenohomocysteine => L-Selenomethionine. Selenohomocysteine + 5-Methyltetrahydropteroyltri-L-glutamate <=> L-Selenomethionine + Tetrahydropteroyltri-L-glutamate (R09365, EC 2.1.1.13). Catalysed by 5-methyltetrahydrofolate--homocysteine methyltransferase: MTR (101053556).
L-Selenomethionine => Methaneselenol. L-Selenomethionine + H2O <=> Methaneselenol + Ammonia + 2-Oxobutanoate (R04770, EC 4.4.1.1). Catalysed by cystathionine gamma-lyase: CTH.
L-Selenomethionine => Selenomethionyl-tRNA(Met). ATP + L-Selenomethionine + tRNA(Met) <=> AMP + Diphosphate + Selenomethionyl-tRNA(Met) (R04773, EC 6.1.1.10). Catalysed by methionyl-tRNA synthetase: MARS2 (101039555), MARS (101040984).
Selenite => Hydrogen selenide. Hydrogen selenide + 3 NADP+ + 3 H2O <=> Selenite + 3 NADPH + 5 H+ (R03596, EC 1.8.1.9). Catalysed by thioredoxin reductase (NADPH): TXNRD2 (101035031), TXNRD1 (101040789), TXNRD3 (101049993).
L-Seryl-tRNA(Sec) => O-Phosphoseryl-tRNA(Sec). L-Seryl-tRNA(Sec) + ATP <=> O-Phosphoseryl-tRNA(Sec) + ADP (R08223, EC 2.7.1.164). Catalysed by O-phosphoseryl-tRNA(Sec) kinase: PSTK (101028456).
Methylselenic acid => Methaneselenol. 2 NADPH + 2 H+ + Methylselenic acid <=> 2 NADP+ + 2 H2O + Methaneselenol (R09372, EC 1.8.1.9). Catalysed by thioredoxin reductase (NADPH): TXNRD2, TXNRD1, TXNRD3.

The pathway described above: Selenocompound metabolism - Saimiri boliviensis boliviensis (Bolivian squirrel monkey)
KEGG pathway sbq00450
Class: Metabolism > Metabolism of other amino acids
